Sulfur relay system - Staphylococcus gallinarum
KEGG pathway sgai04122
Organism: Staphylococcus gallinarum (Prokaryotes > Bacteria > Bacilli > Staphylococcus)
Genes are placed on KEGG's reference pathway by orthology. The organism may not use every step.
Only part of this genome's gene assignments is listed here.
Class: Genetic Information Processing > Folding, sorting and degradation

Genes
  mnmA (K3U27_05560): tRNA-uridine 2-sulfurtransferase [K00566; EC 2.8.1.13]
  thiI (K3U27_06110): tRNA uracil 4-sulfurtransferase [K03151; EC 2.8.1.4]
  thiS (K3U27_10040): sulfur carrier protein [K03154]
  moaD (K3U27_09495): sulfur-carrier protein [K03636]
  moaC (K3U27_09475): cyclic pyranopterin monophosphate synthase [K03637; EC 4.6.1.17]
  moaA (K3U27_09505): GTP 3',8-cyclase [K03639; EC 4.1.99.22]
